A KEGG organism pathway
Organism: Serratia surfactantfaciens (Prokaryotes > Bacteria > Enterobacteria > Serratia)
Genes are placed on KEGG's reference pathway by orthology. The organism may not use every step.
Only part of this genome's gene assignments is listed here.

Reaction sequence 1
1. L-Arginine => L-Ornithine. L-Arginine + H2O <=> L-Ornithine + Urea (R00551, EC 3.5.3.1). Catalysed by arginase: ATE40_019775.
2. L-Ornithine => Putrescine. L-Ornithine <=> Putrescine + CO2 (R00670, EC 4.1.1.17). Catalysed by ornithine decarboxylase: ATE40_017465, ATE40_022950.

Reaction sequence 2
1. L-Proline => (S)-1-Pyrroline-5-carboxylate. L-Proline + Quinone <=> (S)-1-Pyrroline-5-carboxylate + Hydroquinone (R01253, EC 1.5.5.2). Catalysed by RHH-type transcriptional regulator, proline utilization regulon repressor / proline dehydrogenase / delta 1-pyrroline-5-carboxylate dehydrogenase: putA (ATE40_011220).
2. (S)-1-Pyrroline-5-carboxylate <=> L-Glutamate 5-semialdehyde. L-Glutamate 5-semialdehyde <=> (S)-1-Pyrroline-5-carboxylate + H2O (R03314). Non-enzymatic.
3. L-Glutamate 5-semialdehyde => L-Glutamate. L-Glutamate 5-semialdehyde + NADP+ + H2O <=> L-Glutamate + NADPH + H+ (R13148, EC 1.2.1.88). Catalysed by RHH-type transcriptional regulator, proline utilization regulon repressor / proline dehydrogenase / delta 1-pyrroline-5-carboxylate dehydrogenase: putA.

Further reactions
  L-Arginine => N2-Succinyl-L-arginine. Succinyl-CoA + L-Arginine <=> CoA + N2-Succinyl-L-arginine (R00832, EC 2.3.1.109). Catalysed by arginine N-succinyltransferase: ATE40_010915.
  N4-Acetylaminobutanal => 4-Acetamidobutanoate. N4-Acetylaminobutanal + NAD+ + H2O <=> 4-Acetamidobutanoate + NADH + H+ (R05050, EC 1.2.1.3). Catalysed by aldehyde dehydrogenase (NAD+): ATE40_008415.
  Putrescine => gamma-L-Glutamylputrescine. ATP + L-Glutamate + Putrescine <=> ADP + Orthophosphate + gamma-L-Glutamylputrescine (R07414, EC 6.3.1.11). Catalysed by gamma-glutamylputrescine synthase: ATE40_006930.
  4-Aminobutyraldehyde => 4-Aminobutanoate. 4-Aminobutyraldehyde + NADP+ + H2O <=> 4-Aminobutanoate + NADPH + H+ (R01986, EC 1.2.1.3). Catalysed by aldehyde dehydrogenase (NAD+): ATE40_008415.
  4-Aminobutyraldehyde => 4-Aminobutanoate. 4-Aminobutyraldehyde + NAD+ + H2O <=> 4-Aminobutanoate + NADH + H+ (R02549, EC 1.2.1.19, 1.2.1.3). Catalysed by aldehyde dehydrogenase (NAD+): ATE40_008415; aminobutyraldehyde dehydrogenase: ATE40_015345, ATE40_015370.
  Putrescine => N-Acetylputrescine. Acetyl-CoA + Putrescine <=> CoA + N-Acetylputrescine (R01154, EC 2.3.1.57). Catalysed by diamine N-acetyltransferase: ATE40_014855.
  Spermidine => 4-Aminobutyraldehyde. Spermidine + Oxygen + H2O <=> 1,3-Diaminopropane + 4-Aminobutyraldehyde + Hydrogen peroxide (R01914, EC 1.5.99.6). Catalysed by spermidine dehydrogenase: ATE40_015340.
  Spermidine => 4-Aminobutyraldehyde. Spermidine + Acceptor + H2O <=> 1,3-Diaminopropane + 4-Aminobutyraldehyde + Reduced acceptor (R01915, EC 1.5.99.6). Catalysed by spermidine dehydrogenase: ATE40_015340.
  L-Glutamate 5-semialdehyde => L-Glutamate. L-Glutamate 5-semialdehyde + NAD+ + H2O <=> L-Glutamate + NADH + H+ (R00245, EC 1.2.1.88). Catalysed by RHH-type transcriptional regulator, proline utilization regulon repressor / proline dehydrogenase / delta 1-pyrroline-5-carboxylate dehydrogenase: putA.
  (S)-1-Pyrroline-5-carboxylate => L-Glutamate. (S)-1-Pyrroline-5-carboxylate + NAD+ + 2 H2O <=> L-Glutamate + NADH + H+ (R00707, EC 1.2.1.88). Catalysed by RHH-type transcriptional regulator, proline utilization regulon repressor / proline dehydrogenase / delta 1-pyrroline-5-carboxylate dehydrogenase: putA.
  L-4-Hydroxyglutamate semialdehyde => L-erythro-4-Hydroxyglutamate. L-erythro-4-Hydroxyglutamate + NADH + H+ <=> L-4-Hydroxyglutamate semialdehyde + NAD+ + H2O (R05051, EC 1.2.1.88). Catalysed by RHH-type transcriptional regulator, proline utilization regulon repressor / proline dehydrogenase / delta 1-pyrroline-5-carboxylate dehydrogenase: putA.
  L-erythro-4-Hydroxyglutamate => (4R)-4-Hydroxy-2-oxoglutarate. L-erythro-4-Hydroxyglutamate + 2-Oxoglutarate <=> (4R)-4-Hydroxy-2-oxoglutarate + L-Glutamate (R05052, EC 2.6.1.1). Catalysed by aspartate aminotransferase: ATE40_005350.
  L-1-Pyrroline-3-hydroxy-5-carboxylate => L-erythro-4-Hydroxyglutamate. L-1-Pyrroline-3-hydroxy-5-carboxylate + NAD+ + 2 H2O <=> L-erythro-4-Hydroxyglutamate + NADH + H+ (R04444, EC 1.2.1.88). Catalysed by RHH-type transcriptional regulator, proline utilization regulon repressor / proline dehydrogenase / delta 1-pyrroline-5-carboxylate dehydrogenase: putA.
  L-1-Pyrroline-3-hydroxy-5-carboxylate => L-erythro-4-Hydroxyglutamate. L-1-Pyrroline-3-hydroxy-5-carboxylate + NADP+ + 2 H2O <=> L-erythro-4-Hydroxyglutamate + NADPH + H+ (R04445, EC 1.2.1.88). Catalysed by RHH-type transcriptional regulator, proline utilization regulon repressor / proline dehydrogenase / delta 1-pyrroline-5-carboxylate dehydrogenase: putA.

Name of this pathway: Arginine and proline metabolism - Serratia surfactantfaciens
KEGG pathway ssur00330
Class: Metabolism > Amino acid metabolism

Modules complete in this genome
  Polyamine biosynthesis, arginine => ornithine => putrescine (M00134)
  GABA biosynthesis, prokaryotes, putrescine => GABA (M00136)
  Arginine succinyltransferase pathway, arginine => glutamate (M00879)
  Proline degradation, proline => glutamate (M00970)
